A KEGG organism pathway
Organism: Streptomyces rutgersensis (Prokaryotes > Bacteria > Actinomycetota > Streptomyces)
Derived from the reference map by orthology, which does not show that the pathway is active here.

## Genes
F0345_20730: undecaprenyl/decaprenyl-phosphate alpha-N-acetylglucosaminyl 1-phosphate transferase [K02851; EC 2.7.8.33, 2.7.8.35]

Name of this pathway: O-Antigen repeat unit biosynthesis - Streptomyces rutgersensis
KEGG pathway srug00542
Class: Metabolism > Glycan biosynthesis and metabolism
